Organism: Cloacibacillus porcorum. Proteins placed by automatic annotation (unreviewed entries).

Member: glucose-1-phosphate adenylyltransferase (EC 2.7.7.27). Genes: glgC (BED41_04535, A0A1B2I377)
  alpha-D-glucose 1-phosphate + ATP + H(+) = ADP-alpha-D-glucose + diphosphate [RHEA:12120]
Member: starch synthase (EC 2.4.1.21). Genes: glgA (BED41_04540, A0A1B2I375)
  [(1->4)-alpha-D-glucosyl](n) + ADP-alpha-D-glucose = [(1->4)-alpha-D-glucosyl](n+1) + ADP + H(+) [RHEA:18189]
Other members. Genes: glgB (BED41_04225, A0A1B2I992)

Pathway: glycogen biosynthesis (glycan biosynthesis) in Cloacibacillus porcorum.
